pentose phosphate pathway (non-oxidative branch) II in Candidatus Ureaplasma intestinipullorum
Subsystem of SRR22360838_bin.6 (ParkinsonLab/Chicken_microbiome), a genome-scale metabolic model of Candidatus Ureaplasma intestinipullorum. It holds 13 reactions and 2 genes.
The model file names no subsystems; reactions are grouped by the subsystem or pathway that their identifiers have in BiGG, VMH, KEGG or MetaCyc, so a group may be only a fragment of its pathway.

- D-fructose-1,6-bisphosphate ⇌ Glyceraldehyde3-phosphate + Glycerone-phosphate in the cytosol. D-fructose-1,6-bisphosphate D-glyceraldehyde-3-phosphate-lyase (glycerone-phosphate-forming) (EC 4.1.2.13, 4.1.2.7), encoded by k141_5684_9122_8277. KEGG R01068; MetaNetX MNXR99459.
- Sedoheptulose 1,7-bisphosphate ⇌ D-Erythrose4-phosphate + Glycerone-phosphate in the cytosol. Sedoheptulose 1,7-bisphosphate D-glyceraldehyde-3-phosphate-lyase (EC 4.1.2.13, 4.1.2.7), encoded by k141_5684_9122_8277. KEGG R01829; MetaNetX MNXR99461.
- D-fructose-1-phosphate ⇌ Glycerone-phosphate + D-Glyceraldehyde in the cytosol. D-Fructose 1-phosphate D-glyceraldehyde-3-phosphate-lyase (EC 4.1.2.13, 4.1.2.7), encoded by k141_5684_9122_8277. KEGG R02568; MetaNetX MNXR99460.
- 1,6-di-O-phosphonato-beta-D-fructofuranose ⇌ Glyceraldehyde3-phosphate + Glycerone-phosphate in the cytosol. beta-D-fructose-1,6-bisphosphate D-glyceraldehyde-3-phosphate-lyase (glycerone-phosphate-forming) (EC 4.1.2.13, 4.1.2.7), encoded by k141_5684_9122_8277.
- Glyceraldehyde3-phosphate + D-fructose-6-phosphate ⇌ D-Xylulose5-phosphate + D-Erythrose4-phosphate in the cytosol. D-Fructose 6-phosphate:D-glyceraldehyde-3-phosphate glycolaldehyde transferase (EC 2.2.1.1), encoded by k141_5174_62070_60169. KEGG R01067; MetaNetX MNXR106812.
- Glyceraldehyde3-phosphate + Sedoheptulose7-phosphate ⇌ ribose-5-phosphate + D-Xylulose5-phosphate in the cytosol. Sedoheptulose-7-phosphate:D-glyceraldehyde-3-phosphate glycolaldehyde transferase (EC 2.2.1.1), encoded by k141_5174_62070_60169. MetaNetX MNXR107105.
- ribose-5-phosphate + Aminofructose 6-phosphate ⇌ Sedoheptulose7-phosphate + Iminoerythrose 4-phosphate in the cytosol. sedoheptulose-7-phosphate:D-glyceraldehyde-3-phosphate glycolaldehydetransferase (EC 2.2.1.1), encoded by k141_5174_62070_60169. MetaNetX MNXR110376.
- Sedoheptulose7-phosphate + TPP ⇌ ribose-5-phosphate + 2-(1,2-Dihydroxyethyl)-TPP in the cytosol. D-Sedoheptulose-7-phosphate:thiamin diphosphate glycolaldehydetransferase (EC 2.2.1.1), encoded by k141_5174_62070_60169. MetaNetX MNXR110600.
- D-Xylulose5-phosphate + TPP ⇌ Glyceraldehyde3-phosphate + 2-(1,2-Dihydroxyethyl)-TPP in the cytosol. D-xylulose-5-phosphate:thiamin diphosphate glycolaldehydetransferase (EC 2.2.1.1), encoded by k141_5174_62070_60169. KEGG R06861; MetaNetX MNXR110598.
- Glyceraldehyde3-phosphate + Sedoheptulose7-phosphate ⇌ D-Xylulose5-phosphate + alpha-D-Ribose 5-phosphate in the cytosol. Sedoheptulose-7-phosphate:D-glyceraldehyde-3-phosphate glycolaldehyde transferase (EC 2.2.1.1), encoded by k141_5174_62070_60169.
- Glyceraldehyde3-phosphate + 6-O-phosphonato-beta-D-fructofuranose ⇌ D-Xylulose5-phosphate + D-Erythrose4-phosphate in the cytosol. beta-D-Fructose 6-phosphate:D-glyceraldehyde-3-phosphate glycolaldehyde transferase (EC 2.2.1.1), encoded by k141_5174_62070_60169.
- Aminofructose 6-phosphate + alpha-D-Ribose 5-phosphate ⇌ Sedoheptulose7-phosphate + Iminoerythrose 4-phosphate in the cytosol. sedoheptulose-7-phosphate:D-glyceraldehyde-3-phosphate glycolaldehydetransferase (EC 2.2.1.1), encoded by k141_5174_62070_60169.
- Sedoheptulose7-phosphate + TPP ⇌ 2-(1,2-Dihydroxyethyl)-TPP + alpha-D-Ribose 5-phosphate in the cytosol. D-Sedoheptulose-7-phosphate:thiamin diphosphate glycolaldehydetransferase (EC 2.2.1.1), encoded by k141_5174_62070_60169.

Genes: k141_5174_62070_60169, k141_5684_9122_8277